Sulfur metabolism - Collimonas fungivorans
KEGG pathway cfu00920
Organism: Collimonas fungivorans (Prokaryotes > Bacteria > Betaproteobacteria > Collimonas)
Derived from the reference map by orthology, which does not show that the pathway is active here.
Class: Metabolism > Energy metabolism

Sulfur is an essential element for life and the metabolism of organic sulfur compounds plays an important role in the global sulfur cycle. Sulfur occurs in various oxidation states ranging from +6 in sulfate to -2 in sulfide (H2S). Sulfate reduction can occur in both an energy consuming assimilatory pathway and an energy producing dissimilatory pathway. The assimilatory pathway, which is found in a wide range of organisms, produces reduced sulfur compounds for the biosynthesis of S-containing amino acids and does not lead to direct excretion of sulfide. In the dissimilatory pathway, which is restricted to obligatory anaerobic bacterial and archaeal lineages, sulfate (or sulfur) is the terminal electron acceptor of the respiratory chain producing large quantities of inorganic sulfide. Both pathways start from the activation of sulfate by reaction with ATP to form adenylyl sulfate (APS). In the assimilatory pathway APS is converted to 3'-phosphoadenylyl sulfate (PAPS) and then reduced to sulfite, and sulfite is further reduced to sulfide by the assimilatory sulfite reductase. In the dissimilatory pathway APS is directly reduced to sulfite, and sulfite is further reduced to sulfide by the dissimilatory sulfite reductase. The capacity for oxidation of sulfur is quite widespread among bacteria and archaea, comprising phototrophs and chemolithoautotrophs. The SOX (sulfur-oxidation) system is a well-known sulfur oxidation pathway and is found in both photosynthetic and non-photosynthetic sulfur-oxidizing bacteria. Green sulfur bacteria and purple sulfur bacteria carry out anoxygenic photosynthesis with reduced sulfur compounds such as sulfide and elemental sulfur, as well as thiosulfate (in some species with the SOX system), as the electron donor for photoautotrophic growth. In some chemolithoautotrophic sulfur oxidizers (such as Thiobacillus denitrificans), it has been suggested that dissimilatory sulfur reduction enzymes operate in the reverse direction, forming a sulfur oxidation pathway from sulfite to APS and then to sulfate.

## Dimethylsulfoniopropionate (DMSP) degradation, demethylation pathway, DMSP => methanethiol (module M00990, partly present)
Step 1: S,S-Dimethyl-beta-propiothetin => 3-(Methylthio)propanoate. Reaction R10333. No gene is listed for this step.
Step 2: 3-(Methylthio)propanoate => 3-(Methylthio)propanoyl-CoA. ATP + 3-(Methylthio)propanoate + CoA <=> AMP + Diphosphate + 3-(Methylthio)propanoyl-CoA (R10820, EC 6.2.1.44). Catalysed by 3-(methylthio)propionyl---CoA ligase: alkK (CFU_0847).
Step 3: 3-(Methylthio)propanoyl-CoA => 3-(Methylthio)acryloyl-CoA. 3-(Methylthio)propanoyl-CoA + Acceptor <=> 3-(Methylthio)acryloyl-CoA + Reduced acceptor (R11130, EC 1.3.99.41). Catalysed by 3-(methylsulfanyl)propanoyl-CoA dehydrogenase: CFU_1165, acdB (CFU_0533).
Step 4: 3-(Methylthio)acryloyl-CoA => Methanethiol + Acetaldehyde. Reaction R10936. No gene is listed for this step.

## Further reactions
- Sulfate <=> Adenylyl sulfate. ATP + Sulfate <=> Diphosphate + Adenylyl sulfate (R00529, EC 2.7.7.4). Catalysed by sulfate adenylyltransferase subunit 1: cysD2 (CFU_3511); sulfate adenylyltransferase subunit 2: cysD (CFU_3510).
- 3'-Phosphoadenylyl sulfate => Sulfite. Thioredoxin + 3'-Phosphoadenylyl sulfate <=> Thioredoxin disulfide + Sulfite + Adenosine 3',5'-bisphosphate (R02021, EC 1.8.4.8). Catalysed by phosphoadenosine phosphosulfate reductase: cysH (CFU_3509).
- Sulfite <=> Hydrogen sulfide. Hydrogen sulfide + 3 NADP+ + 3 H2O <=> Sulfite + 3 NADPH + 3 H+ (R00858, EC 1.8.1.2). Catalysed by sulfite reductase (NADPH) hemoprotein beta-component: cysI (CFU_3507).
- L-Serine => O-Acetyl-L-serine. L-Serine + Acetyl-CoA <=> O-Acetyl-L-serine + CoA (R00586, EC 2.3.1.30). Catalysed by serine O-acetyltransferase: cysE (CFU_2026), cysE2 (CFU_2345).
- Hydrogen sulfide => Polysulfide. n Hydrogen sulfide + n Quinone <=> Polysulfide + n Hydroquinone (R10152, EC 1.8.5.4). Catalysed by sulfide:quinone oxidoreductase: CFU_1129.
- Thiosulfate => Sulfite. Thiosulfate + Cyanide ion <=> Sulfite + Thiocyanate (R01931, EC 2.8.1.1). Catalysed by thiosulfate/3-mercaptopyruvate sulfurtransferase: sseA (CFU_0729).
- L-Homoserine => O-Succinyl-L-homoserine. Succinyl-CoA + L-Homoserine <=> CoA + O-Succinyl-L-homoserine (R01777, EC 2.3.1.46). Catalysed by homoserine O-acetyltransferase/O-succinyltransferase: metX (CFU_4153), metA (CFU_2789).
- Alkanesulfonate => Sulfite. Alkanesulfonate + Reduced FMN + Oxygen <=> Aldehyde + FMN + Sulfite + H2O (R07210, EC 1.14.14.5). Catalysed by FMN reductase: ssuE (CFU_3032); alkanesulfonate monooxygenase: ssuD (CFU_3029).
- Methanesulfonic acid => Sulfite. Methanesulfonic acid + Reduced FMN + Oxygen <=> FMN + Sulfite + H2O + Formaldehyde (R10206, EC 1.14.14.34, 1.14.14.5). Catalysed by FMN reductase: ssuE; alkanesulfonate monooxygenase: ssuD.

## Other genes on the map
- sbp (CFU_3033): Sulfate-binding protein sbp [K02048, K23163]
- cysT (CFU_3013): Sulfate transport system permease protein cysT [K02046]
- cysW (CFU_3012): Sulfate transport system permease protein cysW [K02047]
- cysA (CFU_3011): Sulfate and thiosulfate import ATP-binding protein cysA [K02045; EC 7.3.2.3]
- tauA (CFU_1950): Taurine-binding periplasmic protein [K15551]
- tauC (CFU_1952): Taurine transport system permease protein [K15552]
- tauB (CFU_1951): Taurine transport ATP-binding protein [K10831; EC 7.6.2.7]
- ssuA (CFU_2024): aliphatic sulfonates family ABC transporter, periplasmic ligand-binding protein [K15553]
- ssuA2 (CFU_3030): Alkanesulfonates-binding protein [K15553]
- ssuA3 (CFU_3031): Alkanesulfonates-binding protein [K15553]
- CFU_2472: ABC-type nitrate/sulfonate/bicarbonate transport systems, periplasmic components [K15553]
- CFU_2810: extracellular solute-binding protein, family 3 [K15553]
- CFU_2665: nitrate ABC transporter, periplasmic nitrate-binding protein, putative [K15553]
- ssuC (CFU_3028): Alkanesulfonates transport system permease protein [K15554]
- CFU_2470: ABC-type nitrate/sulfonate/bicarbonate transport system, permease component [K15554]
- CFU_2666: Alkanesulfonates transport system permease protein [K15554]
- CFU_2808: binding-protein-dependent transport systems inner membrane component [K15554]
- ssuB2 (CFU_3027): Sulfonate ABC transporter, ATP-binding subunit [K15555; EC 7.6.2.14]
- CFU_2809: ABC transporter related protein [K15555; EC 7.6.2.14]
- ssuB (CFU_2667): ABC-type putative sulfate transporter, ATPase component [K15555; EC 7.6.2.14]
- CFU_2471: ABC-type nitrate/sulfonate/bicarbonate transport system, ATPase component [K15555; EC 7.6.2.14]

## Compounds on the reference map, across all species
Acetate; Succinate; 3'-Phosphoadenylyl sulfate; Adenosine 3',5'-bisphosphate; Sulfate; L-Serine; Acetaldehyde; Sulfur; Sulfite; L-Cysteine; L-Homocysteine; Adenylyl sulfate; Taurine; L-Homoserine; Hydrogen sulfide; Thiosulfate; Methanethiol; Dimethyl sulfide; O-Acetyl-L-serine; O-Succinyl-L-homoserine; Trithionate; Tetrathionate; 2-(Methylthio)ethanesulfonate; S,S-Dimethyl-beta-propiothetin; 3-(Methylthio)propanoate; Dimethyl sulfone; Dimethyl sulfoxide; Methanesulfonic acid; Alkanesulfonate; S-Sulfanylglutathione; Polysulfide; 3-(Methylthio)propanoyl-CoA; 3-(Methylthio)acryloyl-CoA
